Organism: Gallus gallus

Inferred computationally, by protein orthology, from the curated human pathway; names of forms and residue numbers follow that pathway's proteins.

Steps (the source gives no order):

(1) FN3KRP phosphorylates PsiAm, RibAm
ATP + PsiAm, RibAm => ADP + PsiAm3P, RibAm3P
Compartment: cytosol
Catalysed by: FN3KRP, kinase activity
Where:
  PsiAm, RibAm = any of PsiAm, RibAm
  PsiAm = psicosamine
  RibAm = ribulosamine
  PsiAm3P, RibAm3P = any of PsiAm3P, RibAm3P
  PsiAm3P = psicosamine 3-phosphate
  RibAm3P = ribulosamine 3-phosphate
Evidence (PubMed): 15137908, 14633848

(2) FN3K phosphorylates ketosamines
ATP + ketoamines => ADP + ketosamines 3-phosphate
Compartment: cytosol
Catalysed by: FN3K, kinase activity
Where:
  ketoamines = any of FruAm, PsiAm, RibAm
  FruAm = fructosamine
  ketosamines 3-phosphate = any of FruAm3P, PsiAm3P, RibAm3P
  FruAm3P = fructosamine 3-phosphate
Evidence (PubMed): 11016445, 15102834

(3) ICMT:Zn2+ transfers CH3 from AdoMet to isoprenylated proteins
SAM + S-FARN-Cys => SAH + S-FARN-CME
Compartment: cytosol
Catalysed by: ICMT:Zn2+ [endoplasmic reticulum membrane], protein C-terminal S-isoprenylcysteine carboxyl O-methyltransferase activity (EC 2.1.1.100)
Where:
  SAM = S-adenosyl-L-methionine zwitterion
  S-FARN-Cys = S-[(2E,6E)-farnesyl]-L-cysteine residue
  SAH = S-adenosyl-L-homocysteine zwitterion
  S-FARN-CME = S-[(2E,6E)-farnesyl]-L-cysteine methyl ester
  ICMT:Zn2+ = complex of Zn2+, ICMT (RCJMB04_1c6)
Evidence (PubMed): 24971579, 25059662, 22195972, 19158273

Participating genes (sub-pathways included) (44): A0A8V0X4V2, ARSA, ARSB, ARSD, ARSG, ARSH, ARSI, ARSJ, ARSK, BGLAP, DOHH, DPH5, DPH6, DRG1, DRG2, EEF2, EIF5A2, ETF1, F10, F2, F7, F9, FN3K, FN3KRP, FURIN, GAS6, JMJD4, JMJD7, KDM8, MINA, OGFOD1, PROC, PROS1, PROZ, RCJMB04_1c6, RIOX1, RPL27A, RPL8, RPS23, RPS6, RWDD1, STS, SUMF1, ZC3H15

These steps make up the pathway: Gamma carboxylation, hypusinylation, hydroxylation, and arylsulfatase activation
Reactome R-GGA-163841; GO: post-translational protein modification (GO:0043687)

Part of: Post-translational protein modification
Contains the pathways:
- The activation of arylsulfatases
- Protein hydroxylation
- Gamma-carboxylation, transport, and amino-terminal cleavage of proteins
- Hypusinylation
- Synthesis of diphthamide-EEF2